Fatty acid beta-oxidation in Roseivivax lentus

Class: Lipid metabolism. Proteins placed by automatic annotation (unreviewed entries).

Member: 3-hydroxyacyl-CoA dehydrogenase (EC 1.1.1.35). Genes: SAMN05421759_10254 (A0A1N7KTM1), SAMN05421759_11518 (A0A1N7PEM9)
  a (3S)-3-hydroxyacyl-CoA + NAD(+) = a 3-oxoacyl-CoA + NADH + H(+) [RHEA:22432]
